# Cobalamin transport and metabolism - Clarias gariepinus (North African catfish)
KEGG pathway cgar04980
Organism: Clarias gariepinus (North African catfish) (Eukaryotes > Animals > Fishes > Siluriformes)
Derived from the reference map by orthology, which does not show that the pathway is active here.
Class: Organismal Systems > Digestive system

[Interactions and regulation (reference wiring, genes placed by orthology)]
  znf143b binds hcfc1b.
  znf143b is linked to thap11 (relation type not given).
  hcfc1b induces expression of mmachc.
  Cobamide coenzyme activates mmut.
  Cobamide coenzyme binds mmaa.
  mmaa binds mmut.
  tcn2 binds Cyanocobalamin/Methylcobalamin/Cobamide coenzyme.
  tcn2 dissociates from Cyanocobalamin/Methylcobalamin/Cobamide coenzyme.
  Hydroxocobalamin/Cyanocobalamin/Methylcobalamin activates mmachc by binding.
  Cob(II)alamin binds mmadhca/mmadhcb.
  Cob(II)alamin activates mmadhca/mmadhcb by binding.
  mmadhca/mmadhcb changes state to Cob(II)alamin.

[Genes]
  mtr (128541537): 5-methyltetrahydrofolate--homocysteine methyltransferase [K00548; EC 2.1.1.13]
  mmut (128515268): methylmalonyl-CoA mutase [K01847; EC 5.4.99.2]
  abcd4 (128519716): ATP-binding cassette, subfamily D (ALD), member 4 [K05678; EC 7.6.2.8]
  mmaa (128528478): GTPase [K07588; EC 3.6.5.-]
  prdx2 (128506629): peroxiredoxin 1 [K13279; EC 1.11.1.24]
  prdx1 (128529008): peroxiredoxin 1 [K13279; EC 1.11.1.24]
  lmbrd1 (128508688): LMBR1 domain-containing protein 1 [K14617]
  mmachc (128514671): cyanocobalamin reductase (cyanide-eliminating) / alkylcobalamin dealkylase [K14618; EC 1.16.1.6, 2.5.1.151]
  tcn2 (128508916): transcobalamin-2 [K14619]
  hcfc1b (128530309): host cell factor 1 [K14966]
  znf143b (128528019): zinc finger protein 143/76 [K20828]
  thap11 (128542625): THAP domain-containing protein 11 [K23211]
  mmadhca (128518747): cobalamin trafficking protein CblD [K26006]
  mmadhcb (128523736): cobalamin trafficking protein CblD [K26006]
